# Oxidative phosphorylation - Legionella antarctica
KEGG pathway lant00190
Organism: Legionella antarctica (Prokaryotes > Bacteria > other Gammaproteobacteria > Legionella)
Derived from the reference map by orthology, which does not show that the pathway is active here.
Only part of this genome's gene assignments is listed here.
Class: Metabolism > Energy metabolism

Reactions:
  Succinate + Quinone => Fumarate + Hydroquinone. Quinone + Succinate <=> Hydroquinone + Fumarate (R02164, EC 1.3.5.1). Catalysed by succinate dehydrogenase flavoprotein subunit: sdhA (TUM19329_31060); succinate dehydrogenase iron-sulfur subunit: sdhB (TUM19329_31050); succinate dehydrogenase cytochrome b subunit: sdhC (TUM19329_31080); succinate dehydrogenase membrane anchor subunit: sdhD (TUM19329_31070).
  Ubiquinone + NADH + H+ => Ubiquinol + NAD+. Ubiquinone + NADH + H+ + 4 H+ <=> Ubiquinol + NAD+ + 4 H+ (R11945, EC 7.1.1.2). Catalysed by NADH-quinone oxidoreductase subunit A: nuoA (TUM19329_32930); NADH-quinone oxidoreductase subunit B: nuoB (TUM19329_32920); NADH-quinone oxidoreductase subunit C: nuoC (TUM19329_32910); NADH-quinone oxidoreductase subunit D: nuoD (TUM19329_32900); NADH-quinone oxidoreductase subunit E: TUM19329_32890; NADH-quinone oxidoreductase subunit F: nuoF (TUM19329_32880); NADH-quinone oxidoreductase subunit G: nuoG (TUM19329_32870); NADH-quinone oxidoreductase subunit H: nuoH (TUM19329_32860); NADH-quinone oxidoreductase subunit I: nuoI (TUM19329_32850); NADH-quinone oxidoreductase subunit J: nuoJ (TUM19329_32840); NADH-quinone oxidoreductase subunit K: nuoK (TUM19329_32830); NADH-quinone oxidoreductase subunit L: nuoL (TUM19329_32820); NADH-quinone oxidoreductase subunit M: nuoM (TUM19329_32810); NADH-quinone oxidoreductase subunit N: nuoN (TUM19329_32800).

Other genes on the map:
  petA (TUM19329_31790): ubiquinol-cytochrome c reductase iron-sulfur subunit [K00411; EC 7.1.1.8]
  petB (TUM19329_31780): ubiquinol-cytochrome c reductase cytochrome b subunit [K00412]
  cydA (TUM19329_23230): cytochrome ubiquinol oxidase subunit I [K00425; EC 7.1.1.7]
  qxtB (TUM19329_23220): ubiquinol oxidase subunit II, cyanide insensitive [K00426; EC 7.1.1.7]
  ppk (TUM19329_03430): polyphosphate kinase [K00937; EC 2.7.4.1]
  ppa (TUM19329_32700): inorganic pyrophosphatase [K01507; EC 3.6.1.1]
  atpB (TUM19329_35240): F-type H+-transporting ATPase subunit a [K02108]
  atpF (TUM19329_35220): F-type H+-transporting ATPase subunit b [K02109]
  atpE (TUM19329_35230): F-type H+-transporting ATPase subunit c [K02110]
  atpA2 (TUM19329_35200): ATP synthase subunit alpha 2 [K02111; EC 7.1.2.2, 7.2.2.1]
  atpD (TUM19329_35180): ATP synthase subunit beta [K02112; EC 7.1.2.2, 7.2.2.1]
  atpH (TUM19329_35210): F-type H+-transporting ATPase subunit delta [K02113]
  atpC (TUM19329_35170): F-type H+-transporting ATPase subunit epsilon [K02114]
  atpG (TUM19329_35190): F-type H+-transporting ATPase subunit gamma [K02115]
  cyoE (TUM19329_04560): protoheme IX farnesyltransferase [K02257; EC 2.5.1.141]
  coxG (TUM19329_34200): cytochrome c oxidase assembly protein subunit 11 [K02258]
  TUM19329_04550: cytochrome b561 [K02259; EC 1.17.99.9]
  TUM19329_34210: cytochrome c oxidase subunit 1 [K02274; EC 7.1.1.9]
  TUM19329_34220: cytochrome c oxidase subunit 2 [K02275; EC 7.1.1.9]
  TUM19329_34190: MFS transporter [K02276; EC 7.1.1.9]
  TUM19329_10190: hypothetical protein [K03885; EC 1.6.5.9]

Modules complete in this genome:
  NADH:quinone oxidoreductase, prokaryotes (M00144)
  Succinate dehydrogenase, prokaryotes (M00149)
  Cytochrome bc1 complex respiratory unit (M00151)
  Cytochrome c oxidase, prokaryotes (M00155)
  F-type ATPase, prokaryotes and chloroplasts (M00157)
